Organism: Petunia axillaris
Source: MapMan bin assignment (PLAZA 5.0)

Genes assigned to this bin (5):
Peaxi162Scf00740g00559, Peaxi162Scf00618g00115, Peaxi162Scf00026g01511, Peaxi162Scf00175g00519, Peaxi162Scf00618g00124

MapMan bin: Carbohydrate metabolism > oxidative pentose phosphate pathway > oxidative phase > 6-phosphogluconolactonase
Identifier: 3.9.1.2
Parent bin: Carbohydrate metabolism > oxidative pentose phosphate pathway > oxidative phase
